# Nicotinate and nicotinamide metabolism - Acidithiobacillus sp. YTS05
KEGG pathway aciy00760
Organism: Acidithiobacillus sp. YTS05 (Prokaryotes > Bacteria > other Pseudomonadota > Acidithiobacillus)
Genes are placed on KEGG's reference pathway by orthology. The organism may not use every step.
Class: Metabolism > Metabolism of cofactors and vitamins

NAD biosynthesis, aspartate => quinolinate => NAD (module M00115, complete in this genome)
1) L-Aspartate => Iminoaspartate. L-Aspartate + Oxygen <=> Iminoaspartate + Hydrogen peroxide (R00481, EC 1.4.3.16). Catalysed by L-aspartate oxidase: nadB (MQE22_05015).
2) Iminoaspartate => Quinolinate. Quinolinate + 2 H2O + Orthophosphate <=> Iminoaspartate + Glycerone phosphate (R04292, EC 2.5.1.72). Catalysed by quinolinate synthase: nadA (MQE22_11955).
3) Quinolinate => Nicotinate D-ribonucleotide. Nicotinate D-ribonucleotide + Diphosphate + CO2 <=> Quinolinate + 5-Phospho-alpha-D-ribose 1-diphosphate (R03348, EC 2.4.2.19). Catalysed by nicotinate-nucleotide pyrophosphorylase (carboxylating): nadC (MQE22_03595).
4) Nicotinate D-ribonucleotide <=> Deamino-NAD+. ATP + Nicotinate D-ribonucleotide <=> Diphosphate + Deamino-NAD+ (R03005, EC 2.7.7.18). Catalysed by nicotinate-nucleotide adenylyltransferase: nadD (MQE22_13595).
5) Deamino-NAD+ => NAD+. ATP + Deamino-NAD+ + L-Glutamine + H2O <=> AMP + Diphosphate + NAD+ + L-Glutamate (R00257, EC 6.3.5.1). Catalysed by NAD+ synthase (glutamine-hydrolysing): MQE22_02395.

Further reactions
  Nicotinate D-ribonucleotide => Nicotinate D-ribonucleoside. Nicotinate D-ribonucleotide + H2O <=> Nicotinate D-ribonucleoside + Orthophosphate (R03346, EC 3.1.3.5). Catalysed by 5'-nucleotidase: MQE22_08750; 5'/3'-nucleotidase: surE (MQE22_01030).
  Nicotinamide D-ribonucleotide <=> NAD+. ATP + Nicotinamide D-ribonucleotide <=> Diphosphate + NAD+ (R00137, EC 2.7.7.18). Catalysed by nicotinate-nucleotide adenylyltransferase: nadD.
  NAD+ => NADP+. ATP + NAD+ <=> ADP + NADP+ (R00104, EC 2.7.1.23). Catalysed by NAD+ kinase: MQE22_09875.
  Nicotinamide D-ribonucleotide => Nicotinamide-beta-riboside. Nicotinamide D-ribonucleotide + H2O <=> Nicotinamide-beta-riboside + Orthophosphate (R02323, EC 3.1.3.5). Catalysed by 5'-nucleotidase: MQE22_08750; 5'/3'-nucleotidase: surE.

Modules complete in this genome
  NAD biosynthesis, aspartate => quinolinate => NAD (M00115)
